A KEGG organism pathway
Organism: Enterococcus hirae (Prokaryotes > Bacteria > Bacilli > Enterococcus)
The steps and any description are KEGG's general ones. This genome's genes are matched to them by orthology.

[Reactions]
- CDP-choline + (FucNAc4N)1 (GalNAc)2 (Glc)1 (Rib-ol)1 (P)1 (PP-Und)1 => (Cho)1 (FucNAc4N)1 (GalNAc)2 (Glc)1 (Rib-ol)1 (P)2 (PP-Und)1. CDP-choline + G13199 <=> CMP + G13200 (R12821, EC 2.7.8.-). Catalysed by lipopolysaccharide cholinephosphotransferase: EHR_00100.
- di-trans,poly-cis-Undecaprenyl diphosphate => di-trans,poly-cis-Undecaprenyl phosphate. di-trans,poly-cis-Undecaprenyl diphosphate + H2O <=> di-trans,poly-cis-Undecaprenyl phosphate + Orthophosphate (R05627, EC 3.6.1.27). Catalysed by undecaprenyl-diphosphatase: EHR_12700.
- D-Alanine + (DAG)1 (Glc)2 (GlcNAc)1 (Gro)2 (*)1 (P)2 => (Ala)1 (DAG)1 (Glc)2 (GlcNAc)1 (Gro)2 (*)1 (P)2. ATP + D-Alanine + G13185 <=> AMP + Diphosphate + G13186 (R12812, EC 6.1.1.13). Catalysed by D-alanine--poly(phosphoribitol) ligase subunit 1: EHR_00980; membrane protein involved in D-alanine export: EHR_00975; D-alanine transfer protein: EHR_00965; D-alanine--poly(phosphoribitol) ligase subunit 2: EHR_00970.
- D-Alanine + (DAG)1 (Gal)2 (Glc)1 (Gro)2 (*)1 (P)2 => (Ala)1 (DAG)1 (Gal)2 (Glc)1 (Gro)2 (*)1 (P)2. ATP + D-Alanine + G13192 <=> AMP + Diphosphate + G13193 (R12904, EC 6.1.1.13). Catalysed by D-alanine--poly(phosphoribitol) ligase subunit 1: EHR_00980; membrane protein involved in D-alanine export: EHR_00975; D-alanine transfer protein: EHR_00965; D-alanine--poly(phosphoribitol) ligase subunit 2: EHR_00970.
- CDP-ribitol + (FucNAc4N)1 (Glc)1 (PP-Und)1 => (FucNAc4N)1 (Glc)1 (Rib-ol)1 (P)1 (PP-Und)1. CDP-ribitol + G13196 <=> CMP + G13197 (R12818). Catalysed by teichoic acid ribitol-phosphate transferase: EHR_00130.
- UDP-N-acetyl-D-glucosamine + di-trans,poly-cis-Undecaprenyl phosphate => N-Acetyl-alpha-D-glucosaminyl-diphospho-ditrans,octacis-undecaprenol. UDP-N-acetyl-D-glucosamine + di-trans,poly-cis-Undecaprenyl phosphate <=> N-Acetyl-alpha-D-glucosaminyl-diphospho-ditrans,octacis-undecaprenol + UMP (R12859, EC 2.7.8.33). Catalysed by UDP-GlcNAc:undecaprenyl-phosphate/decaprenyl-phosphate GlcNAc-1-phosphate transferase: EHR_00215.
- D-Alanine + alpha-Glycosylated WTA => (Ala)1 (Glc)1 (GlcNAc)1 (Gro)2 (ManNAc)1 (*)1 (P)2 (PP-Und)1. ATP + D-Alanine + alpha-Glycosylated WTA <=> AMP + Diphosphate + G13180 (R12863, EC 6.1.1.13). Catalysed by D-alanine--poly(phosphoribitol) ligase subunit 1: EHR_00980; membrane protein involved in D-alanine export: EHR_00975; D-alanine transfer protein: EHR_00965; D-alanine--poly(phosphoribitol) ligase subunit 2: EHR_00970.
- D-Alanine + beta-Glycosylated WTA => (Ala)1 (Glc)1 (GlcNAc)1 (Gro)1 (ManNAc)1 (Rib-ol)2 (*)1 (P)3 (PP-Und)1. ATP + D-Alanine + beta-Glycosylated WTA <=> AMP + Diphosphate + G13171 (R12867, EC 6.1.1.13). Catalysed by D-alanine--poly(phosphoribitol) ligase subunit 1: EHR_00980; membrane protein involved in D-alanine export: EHR_00975; D-alanine transfer protein: EHR_00965; D-alanine--poly(phosphoribitol) ligase subunit 2: EHR_00970.
- D-Alanine + alpha-O-GlcNAcylated WTA => (Ala)1 (GlcNAc)2 (Gro)2 (ManNAc)1 (Rib-ol)1 (*)1 (P)3 (PP-Und)1. ATP + D-Alanine + alpha-O-GlcNAcylated WTA <=> AMP + Diphosphate + G13175 (R12871, EC 6.1.1.13). Catalysed by D-alanine--poly(phosphoribitol) ligase subunit 1: EHR_00980; membrane protein involved in D-alanine export: EHR_00975; D-alanine transfer protein: EHR_00965; D-alanine--poly(phosphoribitol) ligase subunit 2: EHR_00970.
- D-Alanine + beta-O-GlcNAcylated WTA => (Ala)1 (GlcNAc)2 (Gro)2 (ManNAc)1 (Rib-ol)1 (*)1 (P)3 (PP-Und)1. ATP + D-Alanine + beta-O-GlcNAcylated WTA <=> AMP + Diphosphate + G13177 (R12873, EC 6.1.1.13). Catalysed by D-alanine--poly(phosphoribitol) ligase subunit 1: EHR_00980; membrane protein involved in D-alanine export: EHR_00975; D-alanine transfer protein: EHR_00965; D-alanine--poly(phosphoribitol) ligase subunit 2: EHR_00970.
- D-Alanine + (GlcNAc)2 (Gro)2 (ManNAc)1 (Rib-ol)1 (*)1 (P)3 (PP-Und)1 => (Ala)1 (GlcNAc)2 (Gro)2 (ManNAc)1 (Rib-ol)1 (*)1 (P)3 (PP-Und)1. ATP + D-Alanine + G13178 <=> AMP + Diphosphate + G13179 (R12875, EC 6.1.1.13). Catalysed by D-alanine--poly(phosphoribitol) ligase subunit 1: EHR_00980; membrane protein involved in D-alanine export: EHR_00975; D-alanine transfer protein: EHR_00965; D-alanine--poly(phosphoribitol) ligase subunit 2: EHR_00970.
- UDP-N-acetyl-alpha-D-glucosamine => UDP-2-acetamido-4-dehydro-2,6-dideoxyglucose. UDP-N-acetyl-alpha-D-glucosamine <=> UDP-2-acetamido-4-dehydro-2,6-dideoxyglucose + H2O (R10266, EC 4.2.1.135). Catalysed by UDP-N-acetylglucosamine 4,6-dehydratase: EHR_08910, EHR_10200.
- Phosphatidylglycerol + Glc2-DAG => GroP-Glc2DAG. Phosphatidylglycerol + Glc2-DAG <=> 1,2-Diacyl-sn-glycerol + GroP-Glc2DAG (R12900, EC 2.7.8.20). Catalysed by lipoteichoic acid synthase: EHR_01460, EHR_09720.
- Phosphatidylglycerol + GroP-Glc2DAG => Polyglycerolphosphate lipoteichoic acid. n Phosphatidylglycerol + GroP-Glc2DAG <=> n 1,2-Diacyl-sn-glycerol + Polyglycerolphosphate lipoteichoic acid (R12901). Catalysed by lipoteichoic acid synthase: EHR_01460, EHR_09720.
- UDP-D-glucose + 1,2-Diacyl-sn-glycerol => alpha-Glc-DAG. UDP-D-glucose + 1,2-Diacyl-sn-glycerol <=> UDP + alpha-Glc-DAG (R12902, EC 2.4.1.337). Catalysed by 1,2-diacylglycerol 3-alpha-glucosyltransferase: EHR_14255.
- Phosphatidylglycerol + GroP-Gal-Glc-DAG => Polyglycerolphosphate lipoteichoic acid. n Phosphatidylglycerol + GroP-Gal-Glc-DAG <=> n 1,2-Diacyl-sn-glycerol + Polyglycerolphosphate lipoteichoic acid (R12813). Catalysed by lipoteichoic acid synthase: EHR_01460, EHR_09720.

[Other genes on the map]
- EHR_11445: cell envelope-associated transcriptional attenuator [K01005; EC 2.7.8.-]
- EHR_11995: transcriptional regulator, PSR protein [K01005; EC 2.7.8.-]
- EHR_14365: transcriptional regulator [K01005; EC 2.7.8.-]

Name of this pathway: Teichoic acid biosynthesis - Enterococcus hirae
KEGG pathway ehr00552
Class: Metabolism > Glycan biosynthesis and metabolism
